DTDP-L-rhamnose biosynthesis in Eubacterium maltosivorans

Class: Carbohydrate biosynthesis. Proteins placed by automatic annotation (unreviewed entries).

Member: dTDP-4-dehydrorhamnose 3,5-epimerase (EC 5.1.3.13). Genes: rfbC (CPZ25_009765, A0A4P9C7W0)
  dTDP-4-dehydro-6-deoxy-alpha-D-glucose = dTDP-4-dehydro-beta-L-rhamnose [RHEA:16969]
Other members. Genes: rfbD (CPZ25_009775, A0A4P9C9X3)
